Organism: Manihot esculenta
Source: MapMan bin assignment (MapMan store resource 540)

Genes assigned to this bin (2):
- LOC110619367 (stromal 70 kDa heat shock-related protein, chloroplastic)
- LOC110624431 (heat shock 70 kDa protein 6, chloroplastic)

MapMan bin: Protein homeostasis > protein quality control > plastidial Hsp70 chaperone system > chaperone (cpHsc70)
Identifier: 19.1.4.1
Parent bin: Protein homeostasis > protein quality control > plastidial Hsp70 chaperone system
